Lipids in Amycolatopsis australiensis DSM 44671
Subsystem of EMBL GEMs Amycolatopsis australiensis DSM 44671, a genome-scale metabolic model of Amycolatopsis australiensis DSM 44671. It holds 6 reactions and 7 genes.
The model file names no subsystems; reactions are grouped by the subsystem or pathway that their identifiers have in BiGG, VMH, KEGG or MetaCyc, so a group may be only a fragment of its pathway.

- Acetyl-CoA + Decanoyl CoA <=> 3-Oxododecanoyl-CoA + CoA in the cytosol. Acetyl CoA C acyltransferase  decanoyl CoA (EC 2.3.1.16), encoded by WP_072476380.1.
- Acetyl-CoA + Dodecanoyl CoA n C120CoA <=> 3-Oxotetradecanoyl-CoA + CoA in the cytosol. Acetyl CoA C acyltransferase  dodecanoyl CoA, encoded by WP_072476380.1.
- O2 + 2 2-Methylbutanoyl-CoA => 2 H2O + 2 Trans-2-Methylbut-2-enoyl-CoA in the cytosol. Acyl CoA dehydrogenase  2 methylbutnoyl CoA (EC 1.3.99.2), encoded by WP_072476532.1 or WP_072479546.1.
- NAD+ + Decanoyl CoA <=> Trans-Dec-2-enoyl-CoA + H+ + NADH in the cytosol. Acyl CoA dehydrogenase  decanoyl CoA (EC 1.1.1, 1.3.99.3), encoded by WP_072476102.1 or WP_072481722.1.
- NAD+ + Dodecanoyl CoA n C120CoA <=> H+ + NADH + Trans Dodec 2 enoyl CoA in the cytosol. Acyl CoA dehydrogenase  dodecanoyl CoA, encoded by WP_072476102.1 or WP_072481722.1.
- Acetyl-CoA + 17 H+ + 6 Malonyl-CoA + 12 NADPH => 6 CO2 + 7 CoA + 5 H2O + 12 NADP+ + Tetradecanoate (n-C14:0) in the cytosol. B-ketoacyl synthetase (n-C14:0) (EC 2.3.1.41), encoded by WP_072478127.1 and WP_072478169.1.

Genes: WP_072476380.1, WP_072476532.1, WP_072479546.1, WP_072476102.1, WP_072481722.1, WP_072478127.1, WP_072478169.1